Molybdopterin biosynthesis in Pluralibacter gergoviae

Class: Cofactor biosynthesis. Proteins placed by automatic annotation (unreviewed entries).

Member: molybdopterin synthase (EC 2.8.1.12). Genes: moaE (ABW06_14130, A0A089PQI3)
  2 [molybdopterin-synthase sulfur-carrier protein]-C-terminal-Gly-aminoethanethioate + cyclic pyranopterin phosphate + H2O = molybdopterin + 2 [molybdopterin-synthase sulfur-carrier protein]-C-terminal Gly-Gly + 2 H(+) [RHEA:26333]
Member: molybdopterin adenylyltransferase (EC 2.7.7.75). Genes: mogA (ABW06_15305, A0A089PSJ7)
  molybdopterin + ATP + H(+) = adenylyl-molybdopterin + diphosphate [RHEA:31331]
Member: molybdopterin molybdotransferase (EC 2.10.1.1). Genes: ABW06_06080 (A0A0J5LRH5)
  adenylyl-molybdopterin + molybdate = Mo-molybdopterin + AMP + H(+) [RHEA:35047]
Member: GTP 3',8-cyclase (EC 4.1.99.22). Genes: moaA (ABW06_14110, A0A0J5NXT8)
  GTP + AH2 + S-adenosyl-L-methionine = (8S)-3',8-cyclo-7,8-dihydroguanosine 5'-triphosphate + 5'-deoxyadenosine + L-methionine + A + H(+) [RHEA:49576]
Member: cyclic pyranopterin monophosphate synthase (EC 4.6.1.17). Genes: moaC (ABW06_14120, A0A089R6H9)
  (8S)-3',8-cyclo-7,8-dihydroguanosine 5'-triphosphate = cyclic pyranopterin phosphate + diphosphate [RHEA:49580]
Other members. Genes: ABW06_14115 (A0A089PTD7), moaD (ABW06_14125, A0A089PVB5)
